Glycerolipid metabolism in Cyprinus carpio (part 2 of 4)

Class: Lipid metabolism. Proteins placed by automatic annotation (unreviewed entries).

Member: diacylglycerol kinase (ATP) (EC 2.7.1.107); alkylglycerol kinase (EC 2.7.1.93). Genes: ENSCCRG00010033110.1 (A0A8C1MHQ1)
  a 1,2-diacyl-sn-glycerol + ATP = a 1,2-diacyl-sn-glycero-3-phosphate + ADP + H(+) [RHEA:10272]
  1,2-di-(9Z-octadecenoyl)-sn-glycerol + ATP = 1,2-di-(9Z-octadecenoyl)-sn-glycero-3-phosphate + ADP + H(+) [RHEA:40327]
  1-octadecanoyl-2-(5Z,8Z,11Z,14Z-eicosatetraenoyl)-sn-glycerol + ATP = 1-octadecanoyl-2-(5Z,8Z,11Z,14Z-eicosatetraenoyl)-sn-glycero-3-phosphate + ADP + H(+) [RHEA:40323]
  1,2-didecanoyl-sn-glycerol + ATP = 1,2-didecanoyl-sn-glycero-3-phosphate + ADP + H(+) [RHEA:43428]
  1-O-hexadecyl-2-acetyl-sn-glycerol + ATP = 1-O-hexadecyl-2-acetyl-sn-glycero-3-phosphate + ADP + H(+) [RHEA:41676]
  1-O-hexadecyl-sn-glycerol + ATP = 1-O-hexadecyl-sn-glycero-3-phosphate + ADP + H(+) [RHEA:41672]
  a 1-O-alkyl-sn-glycerol + ATP = a 1-O-alkyl-sn-glycero-3-phosphate + ADP + H(+) [RHEA:16937]
  1-O-alkyl-2-acyl-sn-glycerol + ATP = 1-O-alkyl-2-acyl-sn-glycero-3-phosphate + ADP + H(+) [RHEA:44072]
  1-O-hexadecyl-2-(9Z-octadecenoyl)-sn-glycerol + ATP = 1-O-hexadecyl-2-(9Z-octadecenoyl)-sn-glycero-3-phosphate + ADP + H(+) [RHEA:40407]
  1-O-hexadecyl-2-(5Z,8Z,11Z,14Z-eicosatetraenoyl)-sn-glycerol + ATP = 1-O-hexadecyl-2-(5Z,8Z,11Z,14Z-eicosatetraenoyl)-sn-glycero-3-phosphate + ADP + H(+) [RHEA:40403]
  1-hexadecanoyl-2-(9Z-octadecenoyl)-sn-glycerol + ATP = 1-hexadecanoyl-2-(9Z-octadecenoyl)-sn-glycero-3-phosphate + ADP + H(+) [RHEA:43416]
  2-(9Z-octadecenoyl)-glycerol + ATP = 2-(9Z-octadecenoyl)-sn-glycero-3-phosphate + ADP + H(+) [RHEA:63328]
  1,2-dihexadecanoyl-sn-glycerol + ATP = 1,2-dihexadecanoyl-sn-glycero-3-phosphate + ADP + H(+) [RHEA:63324]
Member: diacylglycerol kinase (ATP) (EC 2.7.1.107); alkylglycerol kinase (EC 2.7.1.93). Genes: ENSCCRG00010008332.1 (A0A8C1IMR8)
  a 1,2-diacyl-sn-glycerol + ATP = a 1,2-diacyl-sn-glycero-3-phosphate + ADP + H(+) [RHEA:10272]
  1,2-di-(9Z-octadecenoyl)-sn-glycerol + ATP = 1,2-di-(9Z-octadecenoyl)-sn-glycero-3-phosphate + ADP + H(+) [RHEA:40327]
  1-octadecanoyl-2-(5Z,8Z,11Z,14Z-eicosatetraenoyl)-sn-glycerol + ATP = 1-octadecanoyl-2-(5Z,8Z,11Z,14Z-eicosatetraenoyl)-sn-glycero-3-phosphate + ADP + H(+) [RHEA:40323]
  1,2-didecanoyl-sn-glycerol + ATP = 1,2-didecanoyl-sn-glycero-3-phosphate + ADP + H(+) [RHEA:43428]
  1-O-hexadecyl-2-acetyl-sn-glycerol + ATP = 1-O-hexadecyl-2-acetyl-sn-glycero-3-phosphate + ADP + H(+) [RHEA:41676]
  1-O-hexadecyl-sn-glycerol + ATP = 1-O-hexadecyl-sn-glycero-3-phosphate + ADP + H(+) [RHEA:41672]
  1-O-alkyl-2-acyl-sn-glycerol + ATP = 1-O-alkyl-2-acyl-sn-glycero-3-phosphate + ADP + H(+) [RHEA:44072]
  a 1-O-alkyl-sn-glycerol + ATP = a 1-O-alkyl-sn-glycero-3-phosphate + ADP + H(+) [RHEA:16937]
  1-O-hexadecyl-2-(9Z-octadecenoyl)-sn-glycerol + ATP = 1-O-hexadecyl-2-(9Z-octadecenoyl)-sn-glycero-3-phosphate + ADP + H(+) [RHEA:40407]
  1-O-hexadecyl-2-(5Z,8Z,11Z,14Z-eicosatetraenoyl)-sn-glycerol + ATP = 1-O-hexadecyl-2-(5Z,8Z,11Z,14Z-eicosatetraenoyl)-sn-glycero-3-phosphate + ADP + H(+) [RHEA:40403]
  1-hexadecanoyl-2-(9Z-octadecenoyl)-sn-glycerol + ATP = 1-hexadecanoyl-2-(9Z-octadecenoyl)-sn-glycero-3-phosphate + ADP + H(+) [RHEA:43416]
  1-eicosanoyl-2-(5Z,8Z,11Z,14Z)-eicosatetraenoyl-sn-glycerol + ATP = 1-eicosanoyl-2-(5Z,8Z,11Z,14Z)-eicosatetraenoyl-sn-glycero-3-phosphate + ADP + H(+) [RHEA:40331]
  1,2-di-(5Z,8Z,11Z,14Z)-eicosatetraenoyl-sn-glycerol + ATP = 1,2-di-(5Z,8Z,11Z,14Z)-eicosatetraenoyl-sn-glycero-3-phosphate + ADP + H(+) [RHEA:40351]
  1-hexadecanoyl-2-(5Z,8Z,11Z,14Z-eicosatetraenoyl)-sn-glycerol + ATP = 1-hexadecanoyl-2-(5Z,8Z,11Z,14Z-eicosatetraenoyl)-sn-glycero-3-phosphate + ADP + H(+) [RHEA:40335]
  1-(9Z-octadecenoyl)-2-hexadecanoyl-sn-glycerol + ATP = 1-(9Z)-octadecenoyl-2-hexadecanoyl-sn-glycero-3-phosphate + ADP + H(+) [RHEA:43420]
  1-octadecanoyl-2-(4Z,7Z,10Z,13Z,16Z,19Z-docosahexaenoyl)-sn-glycerol + ATP = 1-octadecanoyl-2-(4Z,7Z,10Z,13Z,16Z,19Z-docosahexaenoyl)-sn-glycero-3-phosphate + ADP + H(+) [RHEA:40359]
  1-octadecanoyl-2-(9Z-octadecenoyl)-sn-glycerol + ATP = 1-octadecanoyl-2-(9Z-octadecenoyl)-sn-glycero-3-phosphate + ADP + H(+) [RHEA:43424]
  1,2-ditetradecanoyl-sn-glycerol + ATP = 1,2-ditetradecanoyl-sn-glycero-3-phosphate + ADP + H(+) [RHEA:43444]
Member: diacylglycerol kinase (ATP) (EC 2.7.1.107); alkylglycerol kinase (EC 2.7.1.93). Genes: ENSCCRG00010019860.1 (A0A8C2IA27)
  a 1,2-diacyl-sn-glycerol + ATP = a 1,2-diacyl-sn-glycero-3-phosphate + ADP + H(+) [RHEA:10272]
  1,2-di-(9Z-octadecenoyl)-sn-glycerol + ATP = 1,2-di-(9Z-octadecenoyl)-sn-glycero-3-phosphate + ADP + H(+) [RHEA:40327]
  1-octadecanoyl-2-(5Z,8Z,11Z,14Z-eicosatetraenoyl)-sn-glycerol + ATP = 1-octadecanoyl-2-(5Z,8Z,11Z,14Z-eicosatetraenoyl)-sn-glycero-3-phosphate + ADP + H(+) [RHEA:40323]
  1,2-didecanoyl-sn-glycerol + ATP = 1,2-didecanoyl-sn-glycero-3-phosphate + ADP + H(+) [RHEA:43428]
  1-O-hexadecyl-2-acetyl-sn-glycerol + ATP = 1-O-hexadecyl-2-acetyl-sn-glycero-3-phosphate + ADP + H(+) [RHEA:41676]
  1-O-hexadecyl-sn-glycerol + ATP = 1-O-hexadecyl-sn-glycero-3-phosphate + ADP + H(+) [RHEA:41672]
  1-O-alkyl-2-acyl-sn-glycerol + ATP = 1-O-alkyl-2-acyl-sn-glycero-3-phosphate + ADP + H(+) [RHEA:44072]
  a 1-O-alkyl-sn-glycerol + ATP = a 1-O-alkyl-sn-glycero-3-phosphate + ADP + H(+) [RHEA:16937]
  1-O-hexadecyl-2-(9Z-octadecenoyl)-sn-glycerol + ATP = 1-O-hexadecyl-2-(9Z-octadecenoyl)-sn-glycero-3-phosphate + ADP + H(+) [RHEA:40407]
  1-O-hexadecyl-2-(5Z,8Z,11Z,14Z-eicosatetraenoyl)-sn-glycerol + ATP = 1-O-hexadecyl-2-(5Z,8Z,11Z,14Z-eicosatetraenoyl)-sn-glycero-3-phosphate + ADP + H(+) [RHEA:40403]
  1-hexadecanoyl-2-(9Z-octadecenoyl)-sn-glycerol + ATP = 1-hexadecanoyl-2-(9Z-octadecenoyl)-sn-glycero-3-phosphate + ADP + H(+) [RHEA:43416]
  1,2-di-(5Z,8Z,11Z,14Z)-eicosatetraenoyl-sn-glycerol + ATP = 1,2-di-(5Z,8Z,11Z,14Z)-eicosatetraenoyl-sn-glycero-3-phosphate + ADP + H(+) [RHEA:40351]
  1-eicosanoyl-2-(5Z,8Z,11Z,14Z)-eicosatetraenoyl-sn-glycerol + ATP = 1-eicosanoyl-2-(5Z,8Z,11Z,14Z)-eicosatetraenoyl-sn-glycero-3-phosphate + ADP + H(+) [RHEA:40331]
  1-hexadecanoyl-2-(5Z,8Z,11Z,14Z-eicosatetraenoyl)-sn-glycerol + ATP = 1-hexadecanoyl-2-(5Z,8Z,11Z,14Z-eicosatetraenoyl)-sn-glycero-3-phosphate + ADP + H(+) [RHEA:40335]
  1-(9Z-octadecenoyl)-2-hexadecanoyl-sn-glycerol + ATP = 1-(9Z)-octadecenoyl-2-hexadecanoyl-sn-glycero-3-phosphate + ADP + H(+) [RHEA:43420]
  1,2-ditetradecanoyl-sn-glycerol + ATP = 1,2-ditetradecanoyl-sn-glycero-3-phosphate + ADP + H(+) [RHEA:43444]
  1-octadecanoyl-2-(4Z,7Z,10Z,13Z,16Z,19Z-docosahexaenoyl)-sn-glycerol + ATP = 1-octadecanoyl-2-(4Z,7Z,10Z,13Z,16Z,19Z-docosahexaenoyl)-sn-glycero-3-phosphate + ADP + H(+) [RHEA:40359]
  1-octadecanoyl-2-(9Z-octadecenoyl)-sn-glycerol + ATP = 1-octadecanoyl-2-(9Z-octadecenoyl)-sn-glycero-3-phosphate + ADP + H(+) [RHEA:43424]
Member: diacylglycerol kinase (ATP) (EC 2.7.1.107); alkylglycerol kinase (EC 2.7.1.93). Genes: ENSCCRG00010033110.1 (A0A8C1MME8)
  a 1,2-diacyl-sn-glycerol + ATP = a 1,2-diacyl-sn-glycero-3-phosphate + ADP + H(+) [RHEA:10272]
  1,2-di-(9Z-octadecenoyl)-sn-glycerol + ATP = 1,2-di-(9Z-octadecenoyl)-sn-glycero-3-phosphate + ADP + H(+) [RHEA:40327]
  1-octadecanoyl-2-(5Z,8Z,11Z,14Z-eicosatetraenoyl)-sn-glycerol + ATP = 1-octadecanoyl-2-(5Z,8Z,11Z,14Z-eicosatetraenoyl)-sn-glycero-3-phosphate + ADP + H(+) [RHEA:40323]
  1,2-didecanoyl-sn-glycerol + ATP = 1,2-didecanoyl-sn-glycero-3-phosphate + ADP + H(+) [RHEA:43428]
  1-O-hexadecyl-2-acetyl-sn-glycerol + ATP = 1-O-hexadecyl-2-acetyl-sn-glycero-3-phosphate + ADP + H(+) [RHEA:41676]
  1-O-hexadecyl-sn-glycerol + ATP = 1-O-hexadecyl-sn-glycero-3-phosphate + ADP + H(+) [RHEA:41672]
  1-O-alkyl-2-acyl-sn-glycerol + ATP = 1-O-alkyl-2-acyl-sn-glycero-3-phosphate + ADP + H(+) [RHEA:44072]
  a 1-O-alkyl-sn-glycerol + ATP = a 1-O-alkyl-sn-glycero-3-phosphate + ADP + H(+) [RHEA:16937]
  1-O-hexadecyl-2-(9Z-octadecenoyl)-sn-glycerol + ATP = 1-O-hexadecyl-2-(9Z-octadecenoyl)-sn-glycero-3-phosphate + ADP + H(+) [RHEA:40407]
  1-O-hexadecyl-2-(5Z,8Z,11Z,14Z-eicosatetraenoyl)-sn-glycerol + ATP = 1-O-hexadecyl-2-(5Z,8Z,11Z,14Z-eicosatetraenoyl)-sn-glycero-3-phosphate + ADP + H(+) [RHEA:40403]
  1-hexadecanoyl-2-(9Z-octadecenoyl)-sn-glycerol + ATP = 1-hexadecanoyl-2-(9Z-octadecenoyl)-sn-glycero-3-phosphate + ADP + H(+) [RHEA:43416]
  2-(9Z-octadecenoyl)-glycerol + ATP = 2-(9Z-octadecenoyl)-sn-glycero-3-phosphate + ADP + H(+) [RHEA:63328]
  1,2-dihexadecanoyl-sn-glycerol + ATP = 1,2-dihexadecanoyl-sn-glycero-3-phosphate + ADP + H(+) [RHEA:63324]
Member: diacylglycerol kinase (ATP) (EC 2.7.1.107); alkylglycerol kinase (EC 2.7.1.93). Genes: ENSCCRG00010001723.1 (A0A8C1G5T9)
  a 1,2-diacyl-sn-glycerol + ATP = a 1,2-diacyl-sn-glycero-3-phosphate + ADP + H(+) [RHEA:10272]
  1,2-di-(9Z-octadecenoyl)-sn-glycerol + ATP = 1,2-di-(9Z-octadecenoyl)-sn-glycero-3-phosphate + ADP + H(+) [RHEA:40327]
  1-octadecanoyl-2-(5Z,8Z,11Z,14Z-eicosatetraenoyl)-sn-glycerol + ATP = 1-octadecanoyl-2-(5Z,8Z,11Z,14Z-eicosatetraenoyl)-sn-glycero-3-phosphate + ADP + H(+) [RHEA:40323]
  1,2-didecanoyl-sn-glycerol + ATP = 1,2-didecanoyl-sn-glycero-3-phosphate + ADP + H(+) [RHEA:43428]
  1-O-hexadecyl-2-acetyl-sn-glycerol + ATP = 1-O-hexadecyl-2-acetyl-sn-glycero-3-phosphate + ADP + H(+) [RHEA:41676]
  1-O-alkyl-2-acyl-sn-glycerol + ATP = 1-O-alkyl-2-acyl-sn-glycero-3-phosphate + ADP + H(+) [RHEA:44072]
  1-O-hexadecyl-sn-glycerol + ATP = 1-O-hexadecyl-sn-glycero-3-phosphate + ADP + H(+) [RHEA:41672]
  a 1-O-alkyl-sn-glycerol + ATP = a 1-O-alkyl-sn-glycero-3-phosphate + ADP + H(+) [RHEA:16937]
  1-O-hexadecyl-2-(9Z-octadecenoyl)-sn-glycerol + ATP = 1-O-hexadecyl-2-(9Z-octadecenoyl)-sn-glycero-3-phosphate + ADP + H(+) [RHEA:40407]
  1-O-hexadecyl-2-(5Z,8Z,11Z,14Z-eicosatetraenoyl)-sn-glycerol + ATP = 1-O-hexadecyl-2-(5Z,8Z,11Z,14Z-eicosatetraenoyl)-sn-glycero-3-phosphate + ADP + H(+) [RHEA:40403]
  1-hexadecanoyl-2-(9Z-octadecenoyl)-sn-glycerol + ATP = 1-hexadecanoyl-2-(9Z-octadecenoyl)-sn-glycero-3-phosphate + ADP + H(+) [RHEA:43416]
  1,2-di-(5Z,8Z,11Z,14Z)-eicosatetraenoyl-sn-glycerol + ATP = 1,2-di-(5Z,8Z,11Z,14Z)-eicosatetraenoyl-sn-glycero-3-phosphate + ADP + H(+) [RHEA:40351]
  1-hexadecanoyl-2-(5Z,8Z,11Z,14Z-eicosatetraenoyl)-sn-glycerol + ATP = 1-hexadecanoyl-2-(5Z,8Z,11Z,14Z-eicosatetraenoyl)-sn-glycero-3-phosphate + ADP + H(+) [RHEA:40335]
  1-eicosanoyl-2-(5Z,8Z,11Z,14Z)-eicosatetraenoyl-sn-glycerol + ATP = 1-eicosanoyl-2-(5Z,8Z,11Z,14Z)-eicosatetraenoyl-sn-glycero-3-phosphate + ADP + H(+) [RHEA:40331]
  1-(9Z-octadecenoyl)-2-hexadecanoyl-sn-glycerol + ATP = 1-(9Z)-octadecenoyl-2-hexadecanoyl-sn-glycero-3-phosphate + ADP + H(+) [RHEA:43420]
  1,2-ditetradecanoyl-sn-glycerol + ATP = 1,2-ditetradecanoyl-sn-glycero-3-phosphate + ADP + H(+) [RHEA:43444]
  1-octadecanoyl-2-(9Z-octadecenoyl)-sn-glycerol + ATP = 1-octadecanoyl-2-(9Z-octadecenoyl)-sn-glycero-3-phosphate + ADP + H(+) [RHEA:43424]
  1-octadecanoyl-2-(4Z,7Z,10Z,13Z,16Z,19Z-docosahexaenoyl)-sn-glycerol + ATP = 1-octadecanoyl-2-(4Z,7Z,10Z,13Z,16Z,19Z-docosahexaenoyl)-sn-glycero-3-phosphate + ADP + H(+) [RHEA:40359]
Member: diacylglycerol kinase (ATP) (EC 2.7.1.107); alkylglycerol kinase (EC 2.7.1.93). Genes: ENSCCRG00010015006.1 (A0A8C1K315)
  a 1,2-diacyl-sn-glycerol + ATP = a 1,2-diacyl-sn-glycero-3-phosphate + ADP + H(+) [RHEA:10272]
  1,2-di-(9Z-octadecenoyl)-sn-glycerol + ATP = 1,2-di-(9Z-octadecenoyl)-sn-glycero-3-phosphate + ADP + H(+) [RHEA:40327]
  1-octadecanoyl-2-(5Z,8Z,11Z,14Z-eicosatetraenoyl)-sn-glycerol + ATP = 1-octadecanoyl-2-(5Z,8Z,11Z,14Z-eicosatetraenoyl)-sn-glycero-3-phosphate + ADP + H(+) [RHEA:40323]
  1,2-didecanoyl-sn-glycerol + ATP = 1,2-didecanoyl-sn-glycero-3-phosphate + ADP + H(+) [RHEA:43428]
  1-O-hexadecyl-2-acetyl-sn-glycerol + ATP = 1-O-hexadecyl-2-acetyl-sn-glycero-3-phosphate + ADP + H(+) [RHEA:41676]
  1-O-alkyl-2-acyl-sn-glycerol + ATP = 1-O-alkyl-2-acyl-sn-glycero-3-phosphate + ADP + H(+) [RHEA:44072]
  1-O-hexadecyl-sn-glycerol + ATP = 1-O-hexadecyl-sn-glycero-3-phosphate + ADP + H(+) [RHEA:41672]
  a 1-O-alkyl-sn-glycerol + ATP = a 1-O-alkyl-sn-glycero-3-phosphate + ADP + H(+) [RHEA:16937]
  1-O-hexadecyl-2-(9Z-octadecenoyl)-sn-glycerol + ATP = 1-O-hexadecyl-2-(9Z-octadecenoyl)-sn-glycero-3-phosphate + ADP + H(+) [RHEA:40407]
  1-O-hexadecyl-2-(5Z,8Z,11Z,14Z-eicosatetraenoyl)-sn-glycerol + ATP = 1-O-hexadecyl-2-(5Z,8Z,11Z,14Z-eicosatetraenoyl)-sn-glycero-3-phosphate + ADP + H(+) [RHEA:40403]
  1-hexadecanoyl-2-(9Z-octadecenoyl)-sn-glycerol + ATP = 1-hexadecanoyl-2-(9Z-octadecenoyl)-sn-glycero-3-phosphate + ADP + H(+) [RHEA:43416]
  1,2-dihexadecanoyl-sn-glycerol + ATP = 1,2-dihexadecanoyl-sn-glycero-3-phosphate + ADP + H(+) [RHEA:63324]
  2-(9Z-octadecenoyl)-glycerol + ATP = 2-(9Z-octadecenoyl)-sn-glycero-3-phosphate + ADP + H(+) [RHEA:63328]
Member: diacylglycerol kinase (ATP) (EC 2.7.1.107); alkylglycerol kinase (EC 2.7.1.93). Genes: ENSCCRG00010001723.1 (A0A8C1G597)
  a 1,2-diacyl-sn-glycerol + ATP = a 1,2-diacyl-sn-glycero-3-phosphate + ADP + H(+) [RHEA:10272]
  1,2-di-(9Z-octadecenoyl)-sn-glycerol + ATP = 1,2-di-(9Z-octadecenoyl)-sn-glycero-3-phosphate + ADP + H(+) [RHEA:40327]
  1-octadecanoyl-2-(5Z,8Z,11Z,14Z-eicosatetraenoyl)-sn-glycerol + ATP = 1-octadecanoyl-2-(5Z,8Z,11Z,14Z-eicosatetraenoyl)-sn-glycero-3-phosphate + ADP + H(+) [RHEA:40323]
  1,2-didecanoyl-sn-glycerol + ATP = 1,2-didecanoyl-sn-glycero-3-phosphate + ADP + H(+) [RHEA:43428]
  1-O-alkyl-2-acyl-sn-glycerol + ATP = 1-O-alkyl-2-acyl-sn-glycero-3-phosphate + ADP + H(+) [RHEA:44072]
  1-O-hexadecyl-sn-glycerol + ATP = 1-O-hexadecyl-sn-glycero-3-phosphate + ADP + H(+) [RHEA:41672]
  1-O-hexadecyl-2-acetyl-sn-glycerol + ATP = 1-O-hexadecyl-2-acetyl-sn-glycero-3-phosphate + ADP + H(+) [RHEA:41676]
  a 1-O-alkyl-sn-glycerol + ATP = a 1-O-alkyl-sn-glycero-3-phosphate + ADP + H(+) [RHEA:16937]
  1-O-hexadecyl-2-(5Z,8Z,11Z,14Z-eicosatetraenoyl)-sn-glycerol + ATP = 1-O-hexadecyl-2-(5Z,8Z,11Z,14Z-eicosatetraenoyl)-sn-glycero-3-phosphate + ADP + H(+) [RHEA:40403]
  1-hexadecanoyl-2-(9Z-octadecenoyl)-sn-glycerol + ATP = 1-hexadecanoyl-2-(9Z-octadecenoyl)-sn-glycero-3-phosphate + ADP + H(+) [RHEA:43416]
  1-O-hexadecyl-2-(9Z-octadecenoyl)-sn-glycerol + ATP = 1-O-hexadecyl-2-(9Z-octadecenoyl)-sn-glycero-3-phosphate + ADP + H(+) [RHEA:40407]
  1-hexadecanoyl-2-(5Z,8Z,11Z,14Z-eicosatetraenoyl)-sn-glycerol + ATP = 1-hexadecanoyl-2-(5Z,8Z,11Z,14Z-eicosatetraenoyl)-sn-glycero-3-phosphate + ADP + H(+) [RHEA:40335]
  1,2-di-(5Z,8Z,11Z,14Z)-eicosatetraenoyl-sn-glycerol + ATP = 1,2-di-(5Z,8Z,11Z,14Z)-eicosatetraenoyl-sn-glycero-3-phosphate + ADP + H(+) [RHEA:40351]
  1-eicosanoyl-2-(5Z,8Z,11Z,14Z)-eicosatetraenoyl-sn-glycerol + ATP = 1-eicosanoyl-2-(5Z,8Z,11Z,14Z)-eicosatetraenoyl-sn-glycero-3-phosphate + ADP + H(+) [RHEA:40331]
  1-octadecanoyl-2-(9Z-octadecenoyl)-sn-glycerol + ATP = 1-octadecanoyl-2-(9Z-octadecenoyl)-sn-glycero-3-phosphate + ADP + H(+) [RHEA:43424]
  1-octadecanoyl-2-(4Z,7Z,10Z,13Z,16Z,19Z-docosahexaenoyl)-sn-glycerol + ATP = 1-octadecanoyl-2-(4Z,7Z,10Z,13Z,16Z,19Z-docosahexaenoyl)-sn-glycero-3-phosphate + ADP + H(+) [RHEA:40359]
  1-(9Z-octadecenoyl)-2-hexadecanoyl-sn-glycerol + ATP = 1-(9Z)-octadecenoyl-2-hexadecanoyl-sn-glycero-3-phosphate + ADP + H(+) [RHEA:43420]
  1,2-ditetradecanoyl-sn-glycerol + ATP = 1,2-ditetradecanoyl-sn-glycero-3-phosphate + ADP + H(+) [RHEA:43444]
Member: diacylglycerol kinase (ATP) (EC 2.7.1.107); alkylglycerol kinase (EC 2.7.1.93). Genes: ENSCCRG00010008332.1 (A0A8C1Q756)
  a 1,2-diacyl-sn-glycerol + ATP = a 1,2-diacyl-sn-glycero-3-phosphate + ADP + H(+) [RHEA:10272]
  1,2-di-(9Z-octadecenoyl)-sn-glycerol + ATP = 1,2-di-(9Z-octadecenoyl)-sn-glycero-3-phosphate + ADP + H(+) [RHEA:40327]
  1-octadecanoyl-2-(5Z,8Z,11Z,14Z-eicosatetraenoyl)-sn-glycerol + ATP = 1-octadecanoyl-2-(5Z,8Z,11Z,14Z-eicosatetraenoyl)-sn-glycero-3-phosphate + ADP + H(+) [RHEA:40323]
  1,2-didecanoyl-sn-glycerol + ATP = 1,2-didecanoyl-sn-glycero-3-phosphate + ADP + H(+) [RHEA:43428]
  1-O-alkyl-2-acyl-sn-glycerol + ATP = 1-O-alkyl-2-acyl-sn-glycero-3-phosphate + ADP + H(+) [RHEA:44072]
  1-O-hexadecyl-2-acetyl-sn-glycerol + ATP = 1-O-hexadecyl-2-acetyl-sn-glycero-3-phosphate + ADP + H(+) [RHEA:41676]
  1-O-hexadecyl-sn-glycerol + ATP = 1-O-hexadecyl-sn-glycero-3-phosphate + ADP + H(+) [RHEA:41672]
  a 1-O-alkyl-sn-glycerol + ATP = a 1-O-alkyl-sn-glycero-3-phosphate + ADP + H(+) [RHEA:16937]
  1-O-hexadecyl-2-(5Z,8Z,11Z,14Z-eicosatetraenoyl)-sn-glycerol + ATP = 1-O-hexadecyl-2-(5Z,8Z,11Z,14Z-eicosatetraenoyl)-sn-glycero-3-phosphate + ADP + H(+) [RHEA:40403]
  1-hexadecanoyl-2-(9Z-octadecenoyl)-sn-glycerol + ATP = 1-hexadecanoyl-2-(9Z-octadecenoyl)-sn-glycero-3-phosphate + ADP + H(+) [RHEA:43416]
  1-O-hexadecyl-2-(9Z-octadecenoyl)-sn-glycerol + ATP = 1-O-hexadecyl-2-(9Z-octadecenoyl)-sn-glycero-3-phosphate + ADP + H(+) [RHEA:40407]
  1,2-di-(5Z,8Z,11Z,14Z)-eicosatetraenoyl-sn-glycerol + ATP = 1,2-di-(5Z,8Z,11Z,14Z)-eicosatetraenoyl-sn-glycero-3-phosphate + ADP + H(+) [RHEA:40351]
  1-hexadecanoyl-2-(5Z,8Z,11Z,14Z-eicosatetraenoyl)-sn-glycerol + ATP = 1-hexadecanoyl-2-(5Z,8Z,11Z,14Z-eicosatetraenoyl)-sn-glycero-3-phosphate + ADP + H(+) [RHEA:40335]
  1-eicosanoyl-2-(5Z,8Z,11Z,14Z)-eicosatetraenoyl-sn-glycerol + ATP = 1-eicosanoyl-2-(5Z,8Z,11Z,14Z)-eicosatetraenoyl-sn-glycero-3-phosphate + ADP + H(+) [RHEA:40331]
  1-octadecanoyl-2-(9Z-octadecenoyl)-sn-glycerol + ATP = 1-octadecanoyl-2-(9Z-octadecenoyl)-sn-glycero-3-phosphate + ADP + H(+) [RHEA:43424]
  1-(9Z-octadecenoyl)-2-hexadecanoyl-sn-glycerol + ATP = 1-(9Z)-octadecenoyl-2-hexadecanoyl-sn-glycero-3-phosphate + ADP + H(+) [RHEA:43420]
  1,2-ditetradecanoyl-sn-glycerol + ATP = 1,2-ditetradecanoyl-sn-glycero-3-phosphate + ADP + H(+) [RHEA:43444]
  1-octadecanoyl-2-(4Z,7Z,10Z,13Z,16Z,19Z-docosahexaenoyl)-sn-glycerol + ATP = 1-octadecanoyl-2-(4Z,7Z,10Z,13Z,16Z,19Z-docosahexaenoyl)-sn-glycero-3-phosphate + ADP + H(+) [RHEA:40359]
Member: diacylglycerol kinase (ATP) (EC 2.7.1.107). Genes: LOC109048533 (A0A8C1Y4F1)
  a 1,2-diacyl-sn-glycerol + ATP = a 1,2-diacyl-sn-glycero-3-phosphate + ADP + H(+) [RHEA:10272]
  1,2-di-(9Z-octadecenoyl)-sn-glycerol + ATP = 1,2-di-(9Z-octadecenoyl)-sn-glycero-3-phosphate + ADP + H(+) [RHEA:40327]
  1-octadecanoyl-2-(9Z,12Z)-octadecadienoyl-sn-glycerol + ATP = 1-octadecanoyl-2-(9Z,12Z-octadecadienoyl)-sn-glycero-3-phosphate + ADP + H(+) [RHEA:40339]
  1-eicosanoyl-2-(5Z,8Z,11Z,14Z)-eicosatetraenoyl-sn-glycerol + ATP = 1-eicosanoyl-2-(5Z,8Z,11Z,14Z)-eicosatetraenoyl-sn-glycero-3-phosphate + ADP + H(+) [RHEA:40331]
  1-hexadecanoyl-2-(5Z,8Z,11Z,14Z-eicosatetraenoyl)-sn-glycerol + ATP = 1-hexadecanoyl-2-(5Z,8Z,11Z,14Z-eicosatetraenoyl)-sn-glycero-3-phosphate + ADP + H(+) [RHEA:40335]
  1,2-di-(5Z,8Z,11Z,14Z)-eicosatetraenoyl-sn-glycerol + ATP = 1,2-di-(5Z,8Z,11Z,14Z)-eicosatetraenoyl-sn-glycero-3-phosphate + ADP + H(+) [RHEA:40351]
  1,2-di-(9Z,12Z-octadecadienoyl)-sn-glycerol + ATP = 1,2-di-(9Z,12Z-octadecadienoyl)-sn-glycero-3-phosphate + ADP + H(+) [RHEA:40355]
Member: diacylglycerol kinase (ATP) (EC 2.7.1.107). Genes: LOC109048533 (A0A8C1PKY4)
  a 1,2-diacyl-sn-glycerol + ATP = a 1,2-diacyl-sn-glycero-3-phosphate + ADP + H(+) [RHEA:10272]
  1,2-di-(9Z-octadecenoyl)-sn-glycerol + ATP = 1,2-di-(9Z-octadecenoyl)-sn-glycero-3-phosphate + ADP + H(+) [RHEA:40327]
  1-octadecanoyl-2-(9Z,12Z)-octadecadienoyl-sn-glycerol + ATP = 1-octadecanoyl-2-(9Z,12Z-octadecadienoyl)-sn-glycero-3-phosphate + ADP + H(+) [RHEA:40339]
  1-eicosanoyl-2-(5Z,8Z,11Z,14Z)-eicosatetraenoyl-sn-glycerol + ATP = 1-eicosanoyl-2-(5Z,8Z,11Z,14Z)-eicosatetraenoyl-sn-glycero-3-phosphate + ADP + H(+) [RHEA:40331]
  1,2-di-(5Z,8Z,11Z,14Z)-eicosatetraenoyl-sn-glycerol + ATP = 1,2-di-(5Z,8Z,11Z,14Z)-eicosatetraenoyl-sn-glycero-3-phosphate + ADP + H(+) [RHEA:40351]
  1-hexadecanoyl-2-(5Z,8Z,11Z,14Z-eicosatetraenoyl)-sn-glycerol + ATP = 1-hexadecanoyl-2-(5Z,8Z,11Z,14Z-eicosatetraenoyl)-sn-glycero-3-phosphate + ADP + H(+) [RHEA:40335]
  1,2-di-(9Z,12Z-octadecadienoyl)-sn-glycerol + ATP = 1,2-di-(9Z,12Z-octadecadienoyl)-sn-glycero-3-phosphate + ADP + H(+) [RHEA:40355]
Member: diacylglycerol kinase (ATP) (EC 2.7.1.107); ceramide kinase (EC 2.7.1.138); acylglycerol kinase (EC 2.7.1.94). Genes: LOC109109972 (A0A8C1R1W6)
  a 1,2-diacyl-sn-glycerol + ATP = a 1,2-diacyl-sn-glycero-3-phosphate + ADP + H(+) [RHEA:10272]
  1,2-di-(9Z-octadecenoyl)-sn-glycerol + ATP = 1,2-di-(9Z-octadecenoyl)-sn-glycero-3-phosphate + ADP + H(+) [RHEA:40327]
  1-hexadecanoyl-sn-glycerol + ATP = 1-hexadecanoyl-sn-glycero-3-phosphate + ADP + H(+) [RHEA:43308]
  N-(hexanoyl)sphing-4-enine + ATP = N-hexanoylsphing-4-enine 1-phosphate + ADP + H(+) [RHEA:43312]
  2-(5Z,8Z,11Z,14Z-eicosatetraenoyl)-glycerol + ATP = 2-(5Z,8Z,11Z,14Z-eicosatetraenoyl)-sn-glycero-3-phosphate + ADP + H(+) [RHEA:43316]
  an N-acylsphing-4-enine + ATP = an N-acylsphing-4-enine 1-phosphate + ADP + H(+) [RHEA:17929]
  a monoacylglycerol + ATP = a monoacyl-sn-glycero-3-phosphate + ADP + H(+) [RHEA:19293]
  a 2-acylglycerol + ATP = a 2-acyl-sn-glycerol 3-phosphate + ADP + H(+) [RHEA:39847]
  a 1-acyl-sn-glycerol + ATP = a 1-acyl-sn-glycero-3-phosphate + ADP + H(+) [RHEA:33747]
  1-(5Z,8Z,11Z,14Z-eicosatetraenoyl)-sn-glycerol + ATP = 1-(5Z,8Z,11Z,14Z-eicosatetraenoyl)-sn-glycero-3-phosphate + ADP + H(+) [RHEA:43328]
  1-(9Z-octadecenoyl)-sn-glycerol + ATP = 1-(9Z-octadecenoyl)-sn-glycero-3-phosphate + ADP + H(+) [RHEA:41079]
Member: diacylglycerol kinase (ATP) (EC 2.7.1.107); ceramide kinase (EC 2.7.1.138); acylglycerol kinase (EC 2.7.1.94). Genes: LOC109109972 (A0A8C1MRI4)
  a 1,2-diacyl-sn-glycerol + ATP = a 1,2-diacyl-sn-glycero-3-phosphate + ADP + H(+) [RHEA:10272]
  1,2-di-(9Z-octadecenoyl)-sn-glycerol + ATP = 1,2-di-(9Z-octadecenoyl)-sn-glycero-3-phosphate + ADP + H(+) [RHEA:40327]
  1-hexadecanoyl-sn-glycerol + ATP = 1-hexadecanoyl-sn-glycero-3-phosphate + ADP + H(+) [RHEA:43308]
  N-(hexanoyl)sphing-4-enine + ATP = N-hexanoylsphing-4-enine 1-phosphate + ADP + H(+) [RHEA:43312]
  2-(5Z,8Z,11Z,14Z-eicosatetraenoyl)-glycerol + ATP = 2-(5Z,8Z,11Z,14Z-eicosatetraenoyl)-sn-glycero-3-phosphate + ADP + H(+) [RHEA:43316]
  an N-acylsphing-4-enine + ATP = an N-acylsphing-4-enine 1-phosphate + ADP + H(+) [RHEA:17929]
  a 2-acylglycerol + ATP = a 2-acyl-sn-glycerol 3-phosphate + ADP + H(+) [RHEA:39847]
  1-(9Z-octadecenoyl)-sn-glycerol + ATP = 1-(9Z-octadecenoyl)-sn-glycero-3-phosphate + ADP + H(+) [RHEA:41079]
  a 1-acyl-sn-glycerol + ATP = a 1-acyl-sn-glycero-3-phosphate + ADP + H(+) [RHEA:33747]
  1-(5Z,8Z,11Z,14Z-eicosatetraenoyl)-sn-glycerol + ATP = 1-(5Z,8Z,11Z,14Z-eicosatetraenoyl)-sn-glycero-3-phosphate + ADP + H(+) [RHEA:43328]
  a monoacylglycerol + ATP = a monoacyl-sn-glycero-3-phosphate + ADP + H(+) [RHEA:19293]
Member: retinol O-fatty-acyltransferase (EC 2.3.1.76); diacylglycerol O-acyltransferase (EC 2.3.1.20). Genes: ENSCCRG00010030896.1 (A0A8C1QXG7)
  all-trans-retinol + an acyl-CoA = an all-trans-retinyl ester + CoA [RHEA:11488]
  1,2-di-(9Z-octadecenoyl)-glycerol + (9Z)-octadecenoate + H(+) = 1,2,3-tri-(9Z-octadecenoyl)-glycerol + H2O [RHEA:38379]
  hexadecane-1,2-diol + hexadecanoyl-CoA = 2-hydroxyhexadecyl hexadecanoate + CoA [RHEA:38171]
  2-(9Z-octadecenoyl)-glycerol + hexadecanoyl-CoA = 1-hexadecanoyl-2-(9Z-octadecenoyl)-sn-glycerol + CoA [RHEA:38071]
  2,3-di-(9Z)-octadecenoyl-sn-glycerol + (9Z)-octadecenoyl-CoA = 1,2,3-tri-(9Z-octadecenoyl)-glycerol + CoA [RHEA:38439]
  1-octadecanoyl-2-(5Z,8Z,11Z,14Z-eicosatetraenoyl)-sn-glycerol + (9Z)-octadecenoyl-CoA = 1-octadecanoyl-2-(5Z,8Z,11Z,14Z)-eicosatetraenoyl-3-(9Z)-octadecenoyl-sn-glycerol + CoA [RHEA:38307]
  1-O-(9Z-octadecenyl)-glycerol + (9Z)-octadecenoyl-CoA = 1-O-(9Z-octadecyl)-3-(9Z-octadecenoyl)-glycerol + CoA [RHEA:55340]
  1,2-di-(9Z-octadecenoyl)-sn-glycerol + (9Z)-octadecenoyl-CoA = 1,2,3-tri-(9Z-octadecenoyl)-glycerol + CoA [RHEA:38219]
  hexadecane-1,2-diol + 2 hexadecanoyl-CoA = 1,2-O,O-dihexadecanoyl-1,2-hexadecanediol + 2 CoA [RHEA:38211]
  13-cis-retinol + hexadecanoyl-CoA = 13-cis-retinyl hexadecanoate + CoA [RHEA:55296]
  1,2-di-(9Z-octadecenoyl)-sn-glycerol + hexadecanoyl-CoA = 1,2-di-(9Z)-octadecenoyl-3-hexadecanoyl-sn-glycerol + CoA [RHEA:38163]
  2-(9Z-octadecenoyl)-glycerol + (9Z)-octadecenoyl-CoA = 1,2-di-(9Z-octadecenoyl)-sn-glycerol + CoA [RHEA:37911]
  1-(9Z-octadecenoyl)-glycerol + (9Z)-octadecenoyl-CoA = 1,2-di-(9Z-octadecenoyl)-glycerol + CoA [RHEA:37915]
  hexadecan-1-ol + hexadecanoyl-CoA = hexadecyl hexadecanoate + CoA [RHEA:38167]
  1-O-(9Z-octadecyl)-3-(9Z-octadecenoyl)-glycerol + (9Z)-octadecenoyl-CoA = 1-O-(9Z-octadecenyl)-2,3-di-(9Z-octadecenoyl)glycerol + CoA [RHEA:55344]
  all-trans-retinol + hexadecanoyl-CoA = all-trans-retinyl hexadecanoate + CoA [RHEA:38175]
  1,3-di-(9Z-octadecenoyl)-glycerol + (9Z)-octadecenoyl-CoA = 1,2,3-tri-(9Z-octadecenoyl)-glycerol + CoA [RHEA:38435]
  an acyl-CoA + a 1,2-diacyl-sn-glycerol = a triacyl-sn-glycerol + CoA [RHEA:10868]
Member: diacylglycerol O-acyltransferase (EC 2.3.1.20); retinol O-fatty-acyltransferase (EC 2.3.1.76). Genes: dgat1b (A0A8C1L1G1), ENSCCRG00010039079.1 (A0A8C1NKD3)
  2-(9Z-octadecenoyl)-glycerol + (9Z)-octadecenoyl-CoA = 1,2-di-(9Z-octadecenoyl)-sn-glycerol + CoA [RHEA:37911]
  1-(9Z-octadecenoyl)-glycerol + (9Z)-octadecenoyl-CoA = 1,2-di-(9Z-octadecenoyl)-glycerol + CoA [RHEA:37915]
  1,2-di-(9Z-octadecenoyl)-sn-glycerol + hexadecanoyl-CoA = 1,2-di-(9Z)-octadecenoyl-3-hexadecanoyl-sn-glycerol + CoA [RHEA:38163]
  1,3-di-(9Z-octadecenoyl)-glycerol + (9Z)-octadecenoyl-CoA = 1,2,3-tri-(9Z-octadecenoyl)-glycerol + CoA [RHEA:38435]
  an acyl-CoA + a 1,2-diacyl-sn-glycerol = a triacyl-sn-glycerol + CoA [RHEA:10868]
  all-trans-retinol + hexadecanoyl-CoA = all-trans-retinyl hexadecanoate + CoA [RHEA:38175]
  hexadecan-1-ol + hexadecanoyl-CoA = hexadecyl hexadecanoate + CoA [RHEA:38167]
  hexadecane-1,2-diol + hexadecanoyl-CoA = 2-hydroxyhexadecyl hexadecanoate + CoA [RHEA:38171]
  2,3-di-(9Z)-octadecenoyl-sn-glycerol + (9Z)-octadecenoyl-CoA = 1,2,3-tri-(9Z-octadecenoyl)-glycerol + CoA [RHEA:38439]
  13-cis-retinol + hexadecanoyl-CoA = 13-cis-retinyl hexadecanoate + CoA [RHEA:55296]
  hexadecane-1,2-diol + 2 hexadecanoyl-CoA = 1,2-O,O-dihexadecanoyl-1,2-hexadecanediol + 2 CoA [RHEA:38211]
  1-O-(9Z-octadecyl)-3-(9Z-octadecenoyl)-glycerol + (9Z)-octadecenoyl-CoA = 1-O-(9Z-octadecenyl)-2,3-di-(9Z-octadecenoyl)glycerol + CoA [RHEA:55344]
  2-(9Z-octadecenoyl)-glycerol + hexadecanoyl-CoA = 1-hexadecanoyl-2-(9Z-octadecenoyl)-sn-glycerol + CoA [RHEA:38071]
  all-trans-retinol + an acyl-CoA = an all-trans-retinyl ester + CoA [RHEA:11488]
  1,2-di-(9Z-octadecenoyl)-glycerol + (9Z)-octadecenoate + H(+) = 1,2,3-tri-(9Z-octadecenoyl)-glycerol + H2O [RHEA:38379]
  1-O-(9Z-octadecenyl)-glycerol + (9Z)-octadecenoyl-CoA = 1-O-(9Z-octadecyl)-3-(9Z-octadecenoyl)-glycerol + CoA [RHEA:55340]
  1-octadecanoyl-2-(5Z,8Z,11Z,14Z-eicosatetraenoyl)-sn-glycerol + (9Z)-octadecenoyl-CoA = 1-octadecanoyl-2-(5Z,8Z,11Z,14Z)-eicosatetraenoyl-3-(9Z)-octadecenoyl-sn-glycerol + CoA [RHEA:38307]
  1,2-di-(9Z-octadecenoyl)-sn-glycerol + (9Z)-octadecenoyl-CoA = 1,2,3-tri-(9Z-octadecenoyl)-glycerol + CoA [RHEA:38219]
Member: retinol O-fatty-acyltransferase (EC 2.3.1.76); diacylglycerol O-acyltransferase (EC 2.3.1.20). Genes: ENSCCRG00010039079.1 (A0A8C1NJ97)
  2-(9Z-octadecenoyl)-glycerol + (9Z)-octadecenoyl-CoA = 1,2-di-(9Z-octadecenoyl)-sn-glycerol + CoA [RHEA:37911]
  1-(9Z-octadecenoyl)-glycerol + (9Z)-octadecenoyl-CoA = 1,2-di-(9Z-octadecenoyl)-glycerol + CoA [RHEA:37915]
  1-O-(9Z-octadecyl)-3-(9Z-octadecenoyl)-glycerol + (9Z)-octadecenoyl-CoA = 1-O-(9Z-octadecenyl)-2,3-di-(9Z-octadecenoyl)glycerol + CoA [RHEA:55344]
  1-O-(9Z-octadecenyl)-glycerol + (9Z)-octadecenoyl-CoA = 1-O-(9Z-octadecyl)-3-(9Z-octadecenoyl)-glycerol + CoA [RHEA:55340]
  all-trans-retinol + an acyl-CoA = an all-trans-retinyl ester + CoA [RHEA:11488]
  2-(9Z-octadecenoyl)-glycerol + hexadecanoyl-CoA = 1-hexadecanoyl-2-(9Z-octadecenoyl)-sn-glycerol + CoA [RHEA:38071]
  1,2-di-(9Z-octadecenoyl)-sn-glycerol + (9Z)-octadecenoyl-CoA = 1,2,3-tri-(9Z-octadecenoyl)-glycerol + CoA [RHEA:38219]
  13-cis-retinol + hexadecanoyl-CoA = 13-cis-retinyl hexadecanoate + CoA [RHEA:55296]
  hexadecan-1-ol + hexadecanoyl-CoA = hexadecyl hexadecanoate + CoA [RHEA:38167]
  1-octadecanoyl-2-(5Z,8Z,11Z,14Z-eicosatetraenoyl)-sn-glycerol + (9Z)-octadecenoyl-CoA = 1-octadecanoyl-2-(5Z,8Z,11Z,14Z)-eicosatetraenoyl-3-(9Z)-octadecenoyl-sn-glycerol + CoA [RHEA:38307]
  1,2-di-(9Z-octadecenoyl)-glycerol + (9Z)-octadecenoate + H(+) = 1,2,3-tri-(9Z-octadecenoyl)-glycerol + H2O [RHEA:38379]
  2,3-di-(9Z)-octadecenoyl-sn-glycerol + (9Z)-octadecenoyl-CoA = 1,2,3-tri-(9Z-octadecenoyl)-glycerol + CoA [RHEA:38439]
  1,2-di-(9Z-octadecenoyl)-sn-glycerol + hexadecanoyl-CoA = 1,2-di-(9Z)-octadecenoyl-3-hexadecanoyl-sn-glycerol + CoA [RHEA:38163]
  1,3-di-(9Z-octadecenoyl)-glycerol + (9Z)-octadecenoyl-CoA = 1,2,3-tri-(9Z-octadecenoyl)-glycerol + CoA [RHEA:38435]
  hexadecane-1,2-diol + hexadecanoyl-CoA = 2-hydroxyhexadecyl hexadecanoate + CoA [RHEA:38171]
  all-trans-retinol + hexadecanoyl-CoA = all-trans-retinyl hexadecanoate + CoA [RHEA:38175]
  an acyl-CoA + a 1,2-diacyl-sn-glycerol = a triacyl-sn-glycerol + CoA [RHEA:10868]
  hexadecane-1,2-diol + 2 hexadecanoyl-CoA = 1,2-O,O-dihexadecanoyl-1,2-hexadecanediol + 2 CoA [RHEA:38211]
Member: diacylglycerol O-acyltransferase (EC 2.3.1.20); retinol O-fatty-acyltransferase (EC 2.3.1.76). Genes: ENSCCRG00010030896.1 (A0A8C1MA78)
  all-trans-retinol + hexadecanoyl-CoA = all-trans-retinyl hexadecanoate + CoA [RHEA:38175]
  13-cis-retinol + hexadecanoyl-CoA = 13-cis-retinyl hexadecanoate + CoA [RHEA:55296]
  1,3-di-(9Z-octadecenoyl)-glycerol + (9Z)-octadecenoyl-CoA = 1,2,3-tri-(9Z-octadecenoyl)-glycerol + CoA [RHEA:38435]
  2,3-di-(9Z)-octadecenoyl-sn-glycerol + (9Z)-octadecenoyl-CoA = 1,2,3-tri-(9Z-octadecenoyl)-glycerol + CoA [RHEA:38439]
  an acyl-CoA + a 1,2-diacyl-sn-glycerol = a triacyl-sn-glycerol + CoA [RHEA:10868]
  1-O-(9Z-octadecyl)-3-(9Z-octadecenoyl)-glycerol + (9Z)-octadecenoyl-CoA = 1-O-(9Z-octadecenyl)-2,3-di-(9Z-octadecenoyl)glycerol + CoA [RHEA:55344]
  2-(9Z-octadecenoyl)-glycerol + (9Z)-octadecenoyl-CoA = 1,2-di-(9Z-octadecenoyl)-sn-glycerol + CoA [RHEA:37911]
  1-(9Z-octadecenoyl)-glycerol + (9Z)-octadecenoyl-CoA = 1,2-di-(9Z-octadecenoyl)-glycerol + CoA [RHEA:37915]
  hexadecane-1,2-diol + hexadecanoyl-CoA = 2-hydroxyhexadecyl hexadecanoate + CoA [RHEA:38171]
  hexadecan-1-ol + hexadecanoyl-CoA = hexadecyl hexadecanoate + CoA [RHEA:38167]
  1,2-di-(9Z-octadecenoyl)-sn-glycerol + (9Z)-octadecenoyl-CoA = 1,2,3-tri-(9Z-octadecenoyl)-glycerol + CoA [RHEA:38219]
  1,2-di-(9Z-octadecenoyl)-sn-glycerol + hexadecanoyl-CoA = 1,2-di-(9Z)-octadecenoyl-3-hexadecanoyl-sn-glycerol + CoA [RHEA:38163]
  hexadecane-1,2-diol + 2 hexadecanoyl-CoA = 1,2-O,O-dihexadecanoyl-1,2-hexadecanediol + 2 CoA [RHEA:38211]
  1,2-di-(9Z-octadecenoyl)-glycerol + (9Z)-octadecenoate + H(+) = 1,2,3-tri-(9Z-octadecenoyl)-glycerol + H2O [RHEA:38379]
  2-(9Z-octadecenoyl)-glycerol + hexadecanoyl-CoA = 1-hexadecanoyl-2-(9Z-octadecenoyl)-sn-glycerol + CoA [RHEA:38071]
  1-octadecanoyl-2-(5Z,8Z,11Z,14Z-eicosatetraenoyl)-sn-glycerol + (9Z)-octadecenoyl-CoA = 1-octadecanoyl-2-(5Z,8Z,11Z,14Z)-eicosatetraenoyl-3-(9Z)-octadecenoyl-sn-glycerol + CoA [RHEA:38307]
  1-O-(9Z-octadecenyl)-glycerol + (9Z)-octadecenoyl-CoA = 1-O-(9Z-octadecyl)-3-(9Z-octadecenoyl)-glycerol + CoA [RHEA:55340]
  all-trans-retinol + an acyl-CoA = an all-trans-retinyl ester + CoA [RHEA:11488]
